A KEGG organism pathway
Organism: Mucilaginibacter mali (Prokaryotes > Bacteria > Bacteroidota > Mucilaginibacter)
The steps and any description are KEGG's general ones. This genome's genes are matched to them by orthology.

Reaction sequence 1:
Step 1: Pyruvate + Thiamin diphosphate => 2-(alpha-Hydroxyethyl)thiamine diphosphate. Pyruvate + Thiamin diphosphate <=> 2-(alpha-Hydroxyethyl)thiamine diphosphate + CO2 (R00014, EC 1.2.4.1). Catalysed by pyruvate dehydrogenase E1 component subunit alpha: pdhA (HQ865_19135); pyruvate dehydrogenase E1 component subunit beta: HQ865_24185.
Step 2: 2-(alpha-Hydroxyethyl)thiamine diphosphate + Enzyme N6-(lipoyl)lysine <=> [Dihydrolipoyllysine-residue acetyltransferase] S-acetyldihydrolipoyllysine + Thiamin diphosphate (R03270, EC 1.2.4.1). Catalysed by pyruvate dehydrogenase E1 component subunit alpha: pdhA; pyruvate dehydrogenase E1 component subunit beta: HQ865_24185.
Step 3: [Dihydrolipoyllysine-residue acetyltransferase] S-acetyldihydrolipoyllysine <=> Acetyl-CoA + Enzyme N6-(dihydrolipoyl)lysine. Acetyl-CoA + Enzyme N6-(dihydrolipoyl)lysine <=> CoA + [Dihydrolipoyllysine-residue acetyltransferase] S-acetyldihydrolipoyllysine (R02569, EC 2.3.1.12). Catalysed by pyruvate dehydrogenase E2 component (dihydrolipoyllysine-residue acetyltransferase): HQ865_19130.
* Alternative to steps 1-3: Pyruvate => Acetyl-CoA. Pyruvate + CoA + NAD+ <=> Acetyl-CoA + CO2 + NADH + H+ (R00209, EC 1.2.1.104). Catalysed by pyruvate dehydrogenase E1 component subunit alpha: pdhA; pyruvate dehydrogenase E1 component subunit beta: HQ865_24185; dihydrolipoyl dehydrogenase: lpdA (HQ865_03140), lpdA (HQ865_18190); pyruvate dehydrogenase E2 component (dihydrolipoyllysine-residue acetyltransferase): HQ865_19130.
Step 4: Enzyme N6-(dihydrolipoyl)lysine <=> Enzyme N6-(lipoyl)lysine. Enzyme N6-(dihydrolipoyl)lysine + NAD+ <=> Enzyme N6-(lipoyl)lysine + NADH + H+ (R07618, EC 1.8.1.4). Catalysed by dihydrolipoyl dehydrogenase: lpdA.

Reaction sequence 2 (genes listed for only part of it):
Step 1: Phosphoenolpyruvate => Oxaloacetate. Orthophosphate + Oxaloacetate <=> H2O + Phosphoenolpyruvate + CO2 (R00345, EC 4.1.1.31). Catalysed by phosphoenolpyruvate carboxylase: HQ865_09300.
Step 2: Oxaloacetate <=> (S)-Malate. Reaction R00343. No gene is listed for this step.
Step 3: (S)-Malate <=> Pyruvate + CO2. (S)-Malate + NADP+ <=> Pyruvate + CO2 + NADPH + H+ (R00216, EC 1.1.1.40). Catalysed by malate dehydrogenase (oxaloacetate-decarboxylating)(NADP+): HQ865_00360, HQ865_04295.
Step 4: Pyruvate <=> Phosphoenolpyruvate. Reaction R00206. No gene is listed for this step.

Further reactions:
* Pyruvate <=> Phosphoenolpyruvate. ATP + Pyruvate + H2O <=> AMP + Phosphoenolpyruvate + Orthophosphate (R00199, EC 2.7.9.2). Catalysed by pyruvate, water dikinase: ppsA (HQ865_06785).
* Phosphoenolpyruvate => Pyruvate. ATP + Pyruvate <=> ADP + Phosphoenolpyruvate (R00200, EC 2.7.1.40). Catalysed by pyruvate kinase: pyk (HQ865_19440).
* Acetyl phosphate => Acetate. Acetyl phosphate + H2O <=> Acetate + Orthophosphate (R00317, EC 3.6.1.7). Catalysed by acylphosphatase: HQ865_18295.
* Acetate <=> Acetyl adenylate. ATP + Acetate <=> Diphosphate + Acetyl adenylate (R00316, EC 6.2.1.1). Catalysed by acetyl-CoA synthetase: acs (HQ865_16225).
* Acetyl adenylate <=> Acetyl-CoA. Acetyl adenylate + CoA <=> AMP + Acetyl-CoA (R00236, EC 6.2.1.1). Catalysed by acetyl-CoA synthetase: acs.
* Acetyl-CoA => Acetoacetyl-CoA. 2 Acetyl-CoA <=> CoA + Acetoacetyl-CoA (R00238, EC 2.3.1.9). Catalysed by acetyl-CoA C-acetyltransferase: HQ865_07595.
* Acetyl-CoA => Malonyl-CoA. ATP + Acetyl-CoA + HCO3- <=> ADP + Orthophosphate + Malonyl-CoA (R00742, EC 6.4.1.2). Catalysed by acetyl-CoA carboxylase, biotin carboxylase subunit: accC (HQ865_09640), accC (HQ865_23945); acetyl-CoA carboxylase carboxyl transferase subunit alpha: HQ865_19120; acetyl-CoA carboxylase carboxyl transferase subunit beta: HQ865_12570; acetyl-CoA carboxylase biotin carboxyl carrier protein: accB (HQ865_23950).
* Acetyl-CoA => alpha-Isopropylmalate. alpha-Isopropylmalate + CoA <=> Acetyl-CoA + 3-Methyl-2-oxobutanoic acid + H2O (R01213, EC 2.3.3.13). Catalysed by 2-isopropylmalate synthase: HQ865_05145.
* (R)-Lactate <=> Pyruvate. (R)-Lactate + NAD+ <=> Pyruvate + NADH + H+ (R00704, EC 1.1.1.28). Catalysed by D-lactate dehydrogenase: HQ865_25720.
* Oxaloacetate <=> Phosphoenolpyruvate. ATP + Oxaloacetate <=> ADP + Phosphoenolpyruvate + CO2 (R00341, EC 4.1.1.49). Catalysed by phosphoenolpyruvate carboxykinase (ATP): pckA (HQ865_02140), pckA (HQ865_25415).
* Phosphoenolpyruvate => Pyruvate. Nucleoside triphosphate + Pyruvate <=> NDP + Phosphoenolpyruvate (R02320, EC 2.7.1.40). Catalysed by pyruvate kinase: pyk.
* (S)-Malate <=> Fumarate. (S)-Malate <=> Fumarate + H2O (R01082, EC 4.2.1.2). Catalysed by fumarate hydratase, class II: fumC (HQ865_24215).
* (S)-Malate <=> Oxaloacetate. (S)-Malate + FAD <=> Oxaloacetate + FADH2 (R01257, EC 1.1.5.4). Catalysed by malate dehydrogenase (quinone): HQ865_07300.
* Ethanol <=> Acetaldehyde. Ethanol + NADP+ <=> Acetaldehyde + NADPH + H+ (R00746, EC 1.1.1.2). Catalysed by alcohol dehydrogenase (NADP+): HQ865_17780.
* Ethanol <=> Acetaldehyde. Ethanol + NAD+ <=> Acetaldehyde + NADH + H+ (R00754, EC 1.1.1.1). Catalysed by S-(hydroxymethyl)glutathione dehydrogenase / alcohol dehydrogenase: HQ865_25175; alcohol dehydrogenase, propanol-preferring: adhP (HQ865_25705).
* (R)-S-Lactoylglutathione => (R)-Lactate. (R)-S-Lactoylglutathione + H2O <=> Glutathione + (R)-Lactate (R01736, EC 3.1.2.6). Catalysed by hydroxyacylglutathione hydrolase: HQ865_06970, HQ865_19355, HQ865_23530.
* (R)-S-Lactoylglutathione <=> Methylglyoxal. (R)-S-Lactoylglutathione <=> Glutathione + Methylglyoxal (R02530, EC 4.4.1.5). Catalysed by lactoylglutathione lyase: HQ865_19960, HQ865_21600.

Compounds on the reference map, across all species:
Pyruvate; Acetyl-CoA; Acetate; Oxaloacetate; Succinate; Formate; Thiamin diphosphate; Phosphoenolpyruvate; Malonyl-CoA; Acetaldehyde; Fumarate; (S)-Malate; (S)-Lactate; Acetyl phosphate; (R)-Lactate; Acetoacetyl-CoA; (S)-Lactaldehyde; Ethanol; Methylglyoxal; (R)-Lactaldehyde; (R)-2-Hydroxybutane-1,2,4-tricarboxylate; (R)-2-Ethylmalate; alpha-Isopropylmalate; Acetylenedicarboxylate; (R)-S-Lactoylglutathione; 2-Hydroxyethylenedicarboxylate; 2-(alpha-Hydroxyethyl)thiamine diphosphate; Acetyl adenylate; 2-Propylmalate; Enzyme N6-(lipoyl)lysine; Enzyme N6-(dihydrolipoyl)lysine; [Dihydrolipoyllysine-residue acetyltransferase] S-acetyldihydrolipoyllysine

The pathway described above: Pyruvate metabolism - Mucilaginibacter mali
KEGG pathway mmab00620
Class: Metabolism > Carbohydrate metabolism

Modules complete in this genome:
* Pyruvate oxidation, pyruvate => acetyl-CoA (M00307)

Related pathways:
* Glycolysis / Gluconeogenesis; Citrate cycle (TCA cycle); Fatty acid biosynthesis; Alanine, aspartate and glutamate metabolism; Glycine, serine and threonine metabolism; Valine, leucine and isoleucine biosynthesis; Lysine biosynthesis; Glyoxylate and dicarboxylate metabolism; Propanoate metabolism; Butanoate metabolism; Nicotinate and nicotinamide metabolism
